Organism: Saccharothrix tamanrassetensis. Proteins placed by automatic annotation (unreviewed entries).

Sub-pathway: N-formimidoyl-L-glutamate from L-histidine
Step 1 of 3: histidine ammonia-lyase (EC 4.3.1.3). Genes: FHS29_001793 (A0A841CE29)
  L-histidine = trans-urocanate + NH4(+) [RHEA:21232]
Step 2 of 3: urocanate hydratase (EC 4.2.1.49). Genes: hutU (FHS29_001794, A0A841CFT1)
  4-imidazolone-5-propanoate = trans-urocanate + H2O [RHEA:13101]
Step 3 of 3: imidazolonepropionase (EC 3.5.2.7). Genes: hutI (FHS29_001797, A0A841CGG3)
  4-imidazolone-5-propanoate + H2O = N-formimidoyl-L-glutamate [RHEA:23660]

Pathway: L-histidine degradation into L-glutamate (amino-acid degradation) in Saccharothrix tamanrassetensis.
